Organism: Calamus simplicifolius
Source: MapMan bin assignment (PLAZA 5.0)

Genes assigned to this bin (1):
- CALSI_Maker00049893

MapMan bin: Protein biosynthesis > organelle machinery > plastidial ribosome > large ribosomal subunit proteome > component psPSRP6
Identifier: 17.7.2.1.33
Parent bin: Protein biosynthesis > organelle machinery > plastidial ribosome > large ribosomal subunit proteome
